L-rhamnose metabolism in Brucella oryzae

Class: Carbohydrate metabolism. Proteins placed by automatic annotation (unreviewed entries).

Member: L-rhamnose mutarotase (EC 5.1.3.32). Genes: rhaM (C3731_04715, A0A2S7J3T8)
  alpha-L-rhamnose = beta-L-rhamnose [RHEA:25584]
